# Protein modification > acetylation > N-terminal acetylase (NatG/NAA70)

Organism: Oryza sativa Japonica Group
Source: MapMan bin assignment (MapMan store resource 541)

Genes assigned to this bin (1):
- LOC4331070 (GCN5-related N-acetyltransferase 4, chloroplastic)

Identifier: 18.2.6
Parent bin: Protein modification > acetylation
